# Phytohormone action > ethylene > perception and signal transduction > signal transducer (EIN3/EIL)

Organism: Lolium perenne
Source: MapMan bin assignment (PLAZA 5.0)

Genes assigned to this bin (7):
V3.Lp_chr2_0G3042 V3.Lp_chr4_0G21450 V3.Lp_chr7_0.1G3670 V3.Lp_chr4_0G20244 V3.Lp_chr4_0G20248 V3.Lp_chr2_0G21930 V3.Lp_chr5_0G15498

Identifier: 11.5.2.8
Parent bin: Phytohormone action > ethylene > perception and signal transduction
